Phospholipid metabolism in Mucilaginibacter achroorhodeus

Class: Lipid metabolism. Proteins placed by automatic annotation (unreviewed entries).

Member: acyl phosphate:glycerol-3-phosphate acyltransferase (EC 2.3.1.275). Genes: plsY (FPZ42_18770, A0A563TWV4)
  an acyl phosphate + sn-glycerol 3-phosphate = a 1-acyl-sn-glycero-3-phosphate + phosphate [RHEA:34075]
Member: phosphate acyltransferase (EC 2.3.1.274). Genes: plsX (FPZ42_04165, A0A563UAL2)
  a fatty acyl-[ACP] + phosphate = an acyl phosphate + holo-[ACP] [RHEA:42292]
